Dravet syndrome
Mus musculus pathway, WikiPathways WP5200
This pathway was inferred from Homo sapiens pathway WP5200.gpml (WP5200_r140209) with a 100.0% conversion rate.
Classified as: disease pathway; GABAergic interneuron; pyramidal neuron; neuron; Dravet syndrome

Dravet syndrome is a rare form of epilepsy. Between 70% and 80% of patients carry sodium channel α1 subunit gene (SCN1A) loss of function mutations. Truncating mutations (early stop codon) account for about 40% and have a significant correlation with an earlier age of seizures onset. The mutations lead to haploinsufficiency of the voltage-gated sodium channel α subunit NaV1.1 in the of GABAergic inhibitory interneurons in the brain. 
Mutations in other genes like KCNA1, CHD2, PCDH19 and STXBP1 can also lead to Dravet syndrome.

How the pathway is wired:
- Na⁺ -> Na⁺ (inhibited by Scn8a)
- Na⁺ -> Na⁺ (catalysed by Scn1a [sarcoplasmic reticulum])
- Na⁺ stimulates Kcna2
- (Scn3b, Scn2b, Scn1b, Scn4b) binds Scn1a [sarcoplasmic reticulum]
- Scn1a [sarcoplasmic reticulum] => Scn1a [sarcoplasmic reticulum] (catalysed by Akt1 [sarcoplasmic reticulum])
- Scn1b [sarcoplasmic reticulum] -| Scn3a [sarcoplasmic reticulum] (In absence of SCN1B, expression of SCN3A is found in interneurons in the hippocampus and dentate gyrus in mice while not present in wild type; PMID 15102918)
- Scn1b [sarcoplasmic reticulum] stimulates Scn1a [sarcoplasmic reticulum] (PMID 15102918)
- Scn4b [sarcoplasmic reticulum] stimulates Scn1a [sarcoplasmic reticulum]
- Snta1 [sarcoplasmic reticulum] -> Scn1a [sarcoplasmic reticulum] (PMID 9412493)
- GABA [vesicle] -> GABA (catalysed by Syntaxin [vesicle])
- depolarization action potential is linked to Prkca
- Stxbp1 => Stxbp1 (catalysed by Prkca; PMID 17442248)
- Stxbp1 stimulates Syntaxin [vesicle]
- Pik3ca stimulates Prr5l:Mlst8:Prr5:Mapkap1:Rictor:Mtor complex (PMID 30425336)
- Prr5l:Mlst8:Prr5:Mapkap1:Rictor:Mtor complex stimulates Akt1 [sarcoplasmic reticulum] (PMID 30425336)
- Fgf13 binds Scn1a [sarcoplasmic reticulum] (PMID 21566136)
- Ca²⁺ stimulates Calm1 (PMID 21726526)
- Ca²⁺ is required for Pcdh19
- Calm1 stimulates Camk2a (PMID 21726526)
- Camk2a -| Scn1a [sarcoplasmic reticulum] (PMID 21726526)
- Tnf stimulates Scn1a [sarcoplasmic reticulum] (PMID 26112872)
- Tnf stimulates Nfkb1 (PMID 26112872, 15077147)
- Tnf stimulates Mapk11 (PMID 26112872)
- Nfkb1 stimulates Scn1a [sarcoplasmic reticulum] (PMID 26112872)
- Mapk11 stimulates Scn1a [sarcoplasmic reticulum] (PMID 26112872)
- Chd2 [nucleus] -> Scn1a [nucleus]
- Scn1a [nucleus] drives transcription or translation of Scn1a [sarcoplasmic reticulum] (stimulated by Tnf; PMID 31904125, 26112872)
- K⁺ -> K⁺ (catalysed by Kcna2)
- K⁺ -> K⁺
- K⁺ -> K⁺ (catalysed by Hcn1)

Members (29): Prr5l, Prkca, Snta1, Mlst8, Scn8a, Scn2a, Prr5, Kcna2, Scn1a, Fgf13, Mapkap1, Stxbp1, Scn3b, Nfkb1, Hcn1, Chd2, Camk2a, Pcdh19, Rictor, Scn3a, Pik3ca, Scn2b, Mtor, Tnf, Akt1, Calm1, Mapk11, Scn1b, Scn4b

Compounds: K⁺, Ca²⁺, GABA, Syntaxin, Na⁺

Diagram labels: Voltage-gated sodium channels, alpha subunits; Nav1.1 voltage-gated sodium channel; Exocytosis of neurotransmitters (GABA) in synaptic cleft; mTORC2; α subunit binds only two different β subunits, either a β1 or β3 and a β2 or β4.; repolarization after action potential; cell-cell adhesion and recognition; influences gene expression by chromatin modelling; Nucleus; GABAergic inhibitory interneuron; Excitatory pyramidal neuron
Notes on components:
- Snta1: Guides the positioning of Nav1.1 on the membrane
References:
- Chen W et al. (2015) Tumor necrosis factor-α enhances voltage-gated Na⁺ currents in primary culture of mouse cortical neurons. J Neuroinflammation. PMID 26112872
- Wada T et al. (2004) Mitogen-activated protein kinases in apoptosis regulation. Oncogene. PMID 15077147
- Mossmann D et al. (2018) mTOR signalling and cellular metabolism are mutual determinants in cancer. Nat Rev Cancer. PMID 30425336
- Bouza AA et al. (2018) Voltage-Gated Sodium Channel β Subunits and Their Related Diseases. Handb Exp Pharmacol. PMID 28965169
- Wierda KD et al. (2007) Interdependence of PKC-dependent and PKC-independent pathways for presynaptic plasticity. Neuron. PMID 17442248
- Mei D et al. (2019) Dravet syndrome as part of the clinical and genetic spectrum of sodium channel epilepsies and encephalopathies. Epilepsia. PMID 31904125
- Gee SH et al. (1998) Interaction of muscle and brain sodium channels with multiple members of the syntrophin family of dystrophin-associated proteins. J Neurosci. PMID 9412493
- Chen C et al. (2004) Mice lacking sodium channel beta1 subunits display defects in neuronal excitability, sodium channel expression, and nodal architecture. J Neurosci. PMID 15102918
- Gaudioso C et al. (2011) Calmodulin and calcium differentially regulate the neuronal Nav1.1 voltage-dependent sodium channel. Biochem Biophys Res Commun. PMID 21726526
- Wang C et al. (2011) Identification of novel interaction sites that determine specificity between fibroblast growth factor homologous factors and voltage-gated sodium channels. J Biol Chem. PMID 21566136